Ubiquinone biosynthesis in Cuculus canorus

Class: Cofactor biosynthesis. Proteins placed by automatic annotation (unreviewed entries).

Member: 4-hydroxybenzoate polyprenyltransferase (EC 2.5.1.39). Genes: N303_02586 (A0A091G5R1)
  all-trans-decaprenyl diphosphate + 4-hydroxybenzoate = 4-hydroxy-3-(all-trans-decaprenyl)benzoate + diphosphate [RHEA:44564]
  menadiol + (2E,6E,10E)-geranylgeranyl diphosphate = menaquinol-4 + diphosphate [RHEA:74083]
Other members. Genes: N303_10348 (A0A091FQD4), N303_13824 (A0A091GMW0)
